Ectoine biosynthesis in Pontiella sulfatireligans

Class: Amine and polyamine biosynthesis. Proteins placed by automatic annotation (unreviewed entries).

Sub-pathway: L-ectoine from L-aspartate 4-semialdehyde
Step 1 of 3: diaminobutyrate--2-oxoglutarate transaminase (EC 2.6.1.76). Genes: ectB (SCARR_04142, A0A6C2US34)
  L-2,4-diaminobutanoate + 2-oxoglutarate = L-aspartate 4-semialdehyde + L-glutamate [RHEA:11160]
Step 2 of 3: diaminobutyrate acetyltransferase (EC 2.3.1.178). Genes: ectA (SCARR_04141, A0A6C2UP34)
  L-2,4-diaminobutanoate + acetyl-CoA = (2S)-4-acetamido-2-aminobutanoate + CoA + H(+) [RHEA:16901]
Step 3 of 3: ectoine synthase (EC 4.2.1.108). Genes: ectC (SCARR_04143, A0A6C2UP54)
  (2S)-4-acetamido-2-aminobutanoate = L-ectoine + H2O [RHEA:17281]
